Organism: Erithacus rubecula. Proteins placed by automatic annotation (unreviewed entries).

Other members. Genes: Fads1_1 (ERIRUB_R00040, A0A7K7G485), Fads1_0 (ERIRUB_R00039, A0A7K7G486), Fads2 (ERIRUB_R02214, A0A7K7G4F5)

Pathway: polyunsaturated fatty acid biosynthesis (lipid metabolism) in Erithacus rubecula.
